1756987.3 (emmamglass/ProbioticsAndWomensHealth): Cysteine and methionine metabolism
Organism: Peptoniphilus vaginalis
24 reactions and 28 genes.
The model file names no subsystems; reactions are grouped by the subsystem or pathway that their identifiers have in BiGG, VMH, KEGG or MetaCyc, so a group may be only a fragment of its pathway.
Gene identifiers with a prefix, such as phar:NCTC13077_01220, appear to be sequence matches in KEGG and can belong to other species.

1. Serine Acetyltransferase, EC 2.3.1.30
   Acetyl-CoA + L-Serine <=> CoA + O-Acetyl-L-serine  (cytosol)
   Genes: phar:NCTC13077_01220

2. Cysteine Synthase, EC 2.5.1.47, 2.5.1.65
   H2S + O-Acetyl-L-serine => Acetate + L-Cysteine  (cytosol)
   Genes: pfla:Pflav_073950 or phar:NCTC13077_01219

3. O-Acetyl-L-Homoserine Succinate-Lyase (Adding Cysteine), EC 2.5.1.48
   O-Acetyl-L-homoserine + L-Cysteine => Acetate + H+ + Cystathionine  (cytosol)
   Genes: csan:E3227_06390

4. O-Succinylhomoserine (Thiol)-Lyase, EC 2.5.1.48, 4.2.99.9
   L-Cysteine + O-Succinyl-L-homoserine => (2R)-2-azaniumyl-4-{[(2R)-2-azaniumyl-2-carboxylatoethyl]sulfanyl}butanoate + Succinate + H+  (cytosol)
   Genes: csan:E3227_06390

5. Beta-cystathionase, EC 4.4.1.8
   H2O + (2R)-2-azaniumyl-4-{[(2R)-2-azaniumyl-2-carboxylatoethyl]sulfanyl}butanoate => NH3 + Pyruvate + Homocysteine  (cytosol)
   Genes: fnc:HMPREF0946_00231 or cfm:BJL90_17780

6. L-Cystine L-Cysteine-Lyase (Deaminating), EC 4.4.1.1, 4.4.1.8
   L-Cystine + H2O <=> Thiocysteine + NH3 + Pyruvate  (cytosol)
   Genes: fnc:HMPREF0946_00231 or cfm:BJL90_17780

7. 5-Methyltetrahydropteroyltriglutamate---Homocysteine S-Methyltransferase, EC 2.1.1.14
   Homocysteine + 5-Methyltetrahydropteroyltri-L-glutamate => Tetrahydropteroyltri-L-glutamate + L-Methionine  (cytosol)
   Genes: phar:NCTC13077_01596

8. 2-keto-4-methylthiobutyrate transamination, EC 2.6.1.5, 2.6.1.57
   4-methylthio 2-oxobutyrate + L-Glutamate <=> L-Methionine + 2-Oxoglutarate  (cytosol)
   Genes: mdv:C5Q96_00430

9. L-Cysteate:2-oxoglutarate aminotransferase, EC 2.6.1.1
   L-Cysteate + 2-Oxoglutarate <=> 3-Sulfopyruvate + L-Glutamate  (cytosol)
   Genes: pho:PH0771 or phar:NCTC13077_00461 or phar:NCTC13077_01602

10. 3-Sulfino-L-Alanine:2-Oxoglutarate Aminotransferase, EC 2.6.1.1
   3-Sulfinoalanine + 2-Oxoglutarate <=> 3-Sulfinopyruvate + L-Glutamate  (cytosol)
   Genes: pho:PH0771 or phar:NCTC13077_00461 or phar:NCTC13077_01602

11. CGT, EC 2.6.1.1, 2.6.1.3
   Mercaptopyruvate + L-Glutamate <=> 2-Oxoglutarate + L-Cysteine  (cytosol)
   Genes: pho:PH0771 or phar:NCTC13077_00461 or phar:NCTC13077_01602

12. L-Cysteine Hydrogen-Sulfide-Lyase (Deaminating; Pyruvate-Forming), EC 4.1.99.1, 4.4.1.1, 4.4.1.28
   H2O + L-Cysteine => NH3 + Pyruvate + H+ + H2S  (cytosol)
   Genes: mmd:GYY_08175 or fnc:HMPREF0946_00231 or cfm:BJL90_17780 or mvu:Metvu_0638

13. O-Acetyl-L-Homoserine:Hydrogen Sulfide S-(3-Amino-3-Carboxypropyl)Transferase, EC 2.5.1.49, 4.2.99.10
   H2S + O-Acetyl-L-homoserine => Acetate + Homocysteine  (cytosol)
   Genes: phar:NCTC13077_00807

14. 5-Methyltetrahydrofolate:L-homocysteine S-methyltransferase, EC 2.1.1.13
   5-Methyltetrahydrofolate + Homocysteine <=> L-Methionine + Tetrahydrofolate  (cytosol)
   Genes: daa:AKL17_2636

15. Methionine Adenosyltransferase, EC 2.5.1.6
   H2O + ATP + L-Methionine => Phosphate + PPi + S-Adenosyl-L-methionine + H+  (cytosol)
   Genes: phar:NCTC13077_00488 or absi:A9CBEGH2_04770 or apr:Apre_0177

16. DNA (cytosine-5-)-methyltransferase, EC 2.1.1.37
   DNA cytosine + S-Adenosyl-L-methionine <=> DNA 5-methylcytosine + S-Adenosyl-homocysteine + H+  (cytosol)
   Genes: lsn:LSA_1p00140 or echg:FY206_05140 or blau:DQQ01_14690

17. S-Adenosyl-L-homocysteine homocysteinylribohydrolase, EC 3.2.2.9
   H2O + S-Adenosyl-homocysteine <=> S-Ribosylhomocysteine + Adenine  (cytosol)
   Genes: bbe:BBR47_41630

18. 5'-methylthioadenosine nucleosidase, EC 3.2.2.16, 3.2.2.9
   H2O + 5-Methylthioadenosine <=> 5-Methylthio-D-ribose + Adenine  (cytosol)
   Genes: bbe:BBR47_41630

19. L-methionine:oxidized-thioredoxin S-oxidoreductase, EC 1.8.4.13, 1.8.4.14
   H2O + L-Methionine + trdox <=> L-Methionine S-oxide + trdrd  (cytosol)
   Genes: phar:NCTC13077_00045

20. L-Serine hydro-lyase (deaminating), EC 4.3.1.17
   L-Serine <=> Dehydroalanine + H2O  (cytosol)
   Genes: phar:NCTC13077_01553 or phar:NCTC13077_01554

21. Homoserine O-Succinyltransferase, EC 2.3.1.46
   Succinyl-CoA + L-Homoserine => CoA + O-Succinyl-L-homoserine  (cytosol)
   Genes: phar:NCTC13077_00140 or mbak:MSBR3_0970

22. METBALT-RXN, EC 2.5.1.48, 4.3.1.-
   O-Succinyl-L-homoserine + H2O => 2-Oxobutyrate + NH3 + Succinate + H+  (cytosol)
   Genes: csan:E3227_06390

23. Acetyl-CoA:L-homoserine O-acetyltransferase, EC 2.3.1.31
   Acetyl-CoA + L-Homoserine => CoA + O-Acetyl-L-homoserine  (cytosol)
   Genes: phar:NCTC13077_00140 or mbak:MSBR3_0970

24. 3-Mercaptolactate:NAD+ oxidoreductase, EC 1.1.1.27
   3-Mercaptolactate + NAD <=> NADH + H+ + Mercaptopyruvate  (cytosol)
   Genes: phar:NCTC13077_01270